One subsystem of AGORA2 Coprococcus comes ERR1022354, a genome-scale metabolic model of Coprococcus comes ERR1022354, version 2.01: 7 reactions and 8 genes.

- L-alanine <=> D-alanine in the cytosol. Alanine Racemase (EC 5.1.1.1), encoded by ERR1022354.contigs.RAST.CDS.472.
- 2 D-alanine + ATP => ADP + D-Alanyl-D-alanine + H+ + phosphate in the cytosol. D-alanine--D-alanine ligase (EC 6.3.2.4), no gene assigned.
- L-aspartate + ATP + L-citrulline => AMP + N(omega)-(L-Arginino)succinate + H+ + Diphosphate in the cytosol. Argininosuccinate Synthase (EC 6.3.4.5), encoded by ERR1022354.contigs.RAST.CDS.1319.
- N(omega)-(L-Arginino)succinate <=> L-arginine + Fumarate in the cytosol. Argininosuccinate Lyase (EC 4.3.2.1), encoded by ERR1022354.contigs.RAST.CDS.1875.
- L-aspartate + ATP + Ammonium => AMP + L-asparagine + H+ + Diphosphate in the cytosol. asparagine synthetase (EC 6.3.1.1), encoded by ERR1022354.contigs.RAST.CDS.1371.
- L-aspartate => Fumarate + Ammonium in the cytosol. L-aspartase (EC 4.3.1.1), encoded by ERR1022354.contigs.RAST.CDS.3080.
- 2-Oxoglutarate + L-aspartate <=> L-glutamate + Oxaloacetate in the cytosol. Aspartate Transaminase (EC 2.6.1.1), encoded by ERR1022354.contigs.RAST.CDS.83 or ERR1022354.contigs.RAST.CDS.327 or ERR1022354.contigs.RAST.CDS.1659.

Subsystem: Alanine and aspartate metabolism